Organism: Salvia miltiorrhiza Bunge
Source: RedsageCyc enzyme list, placed on PMN pathways by enzyme name (computationally predicted pathway/genome database)

Reaction steps:
1. ATP + CMP <=> ADP + CDP (EC 2.7.4.14, 2.7.4.25)
   enzyme: CMP kinase, encoded by SMIL_00002728, SMIL_00025264, SMIL_00008488
2. ATP + CDP => ADP + CTP (EC 2.7.4.6)
   no enzyme is linked to this step in the database

Genes (3): SMIL_00002728, SMIL_00025264, SMIL_00008488

The pathway described above is: CMP phosphorylation

Identifier: PWY-7205
Pathway class: Pyrimidine Nucleotide Salvage
Part of: superpathway of pyrimidine ribonucleosides salvage
Linked pathways: CMP -> pyrimidine ribonucleosides salvage I
Evidence in the reference record: experimental
